Pathway: Glycerolipid metabolism - Pantoea anthophila
KEGG pathway pano00561
Organism: Pantoea anthophila (Prokaryotes > Bacteria > Enterobacteria > Pantoea)
Derived from the reference map by orthology, which does not show that the pathway is active here.
Only part of this genome's gene assignments is listed here.
Class: Metabolism > Lipid metabolism

[Reactions]
* sn-Glycerol 3-phosphate => 1-Acyl-sn-glycerol 3-phosphate. sn-Glycerol 3-phosphate + Acyl-CoA <=> 1-Acyl-sn-glycerol 3-phosphate + CoA (R00851, EC 2.3.1.15). Catalysed by glycerol-3-phosphate O-acyltransferase: plsB (OJ965_19570).
* 1-Acyl-sn-glycerol 3-phosphate => Phosphatidate. Phosphatidate + CoA <=> 1-Acyl-sn-glycerol 3-phosphate + Acyl-CoA (R02241, EC 2.3.1.51). Catalysed by 1-acyl-sn-glycerol-3-phosphate acyltransferase: OJ965_05725.
* Glycerol => sn-Glycerol 3-phosphate. ATP + Glycerol <=> ADP + sn-Glycerol 3-phosphate (R00847, EC 2.7.1.30). Catalysed by glycerol kinase: glpK (OJ965_03340), OJ965_13620.
* Acyl phosphate + sn-Glycerol 3-phosphate => 1-Acyl-sn-glycerol 3-phosphate. Acyl phosphate + sn-Glycerol 3-phosphate <=> 1-Acyl-sn-glycerol 3-phosphate + Orthophosphate (R12241, EC 2.3.1.275). Catalysed by acyl phosphate:glycerol-3-phosphate acyltransferase: plsY (OJ965_05605).
* 1,2-Diacyl-sn-glycerol => Phosphatidate. ATP + 1,2-Diacyl-sn-glycerol <=> ADP + Phosphatidate (R02240, EC 2.7.1.107). Catalysed by diacylglycerol kinase (ATP): OJ965_19565.
* Glycerol <=> Glycerone. Glycerol + NAD+ <=> Glycerone + NADH + H+ (R01034, EC 1.1.1.6). Catalysed by glycerol dehydrogenase: OJ965_10305.
* D-Glyceraldehyde <=> D-Glycerate. D-Glyceraldehyde + NAD+ + H2O <=> D-Glycerate + NADH + H+ (R01752, EC 1.2.1.3). Catalysed by aldehyde dehydrogenase (NAD+): OJ965_09455.
* D-Glycerate => 2-Phospho-D-glycerate. D-Glycerate + ATP <=> 2-Phospho-D-glycerate + ADP (R08572, EC 2.7.1.165). Catalysed by glycerate 2-kinase: OJ965_06535.
* Glycerol <=> D-Glyceraldehyde. Glycerol + NADP+ <=> D-Glyceraldehyde + NADPH + H+ (R01041, EC 1.1.1.2). Catalysed by alcohol dehydrogenase (NADP+): OJ965_00715, OJ965_19495.
* Acyl-[acyl-carrier protein] => Acyl phosphate. Acyl-[acyl-carrier protein] + Orthophosphate <=> Acyl phosphate + Acyl-carrier protein (R12240, EC 2.3.1.274). Catalysed by phosphate acyltransferase: plsX (OJ965_13910).
